EMBL GEMs Bacillus manliponensis JCM 15802: genome-scale metabolic model of Bacillus manliponensis JCM 15802
Built automatically with CarveMe from the RefSeq genome (Machado et al. 2018, PMID 30192979).

The model has 1589 reactions, 1120 metabolites and 865 genes. Metabolites by compartment: cytosol 759, periplasm 181, extracellular space 180.
The model file names no subsystems; reactions are grouped by the subsystem or pathway that their identifiers have in BiGG, VMH, KEGG or MetaCyc, so a group may be only a fragment of its pathway.

Subsystems (reactions, genes):
- Exchange and demand reactions: 182, 0
- Cell Envelope Biosynthesis: 117, 47
- Transport, Inner Membrane: 115, 47
- Nucleotide Salvage Pathway: 104, 67
- Glycerophospholipid metabolism: 98, 14
- Cofactor and Prosthetic Group Biosynthesis: 96, 113
- Transport: 84, 96
- Transport, Outer Membrane Porin: 83, 2
- Alternate Carbon Metabolism: 66, 63
- Transport, extracellular: 54, 42
- Membrane Lipid Metabolism: 48, 25
- Arginine and proline metabolism: 30, 33
- Amino acids and related molecules: 26, 23
- Reactions with no subsystem: 22, 22
- Glycolysis / Gluconeogenesis: 20, 33
- Valine, leucine, and isoleucine metabolism: 19, 15
- Tyrosine, Tryptophan, and Phenylalanine Metabolism: 19, 22
- Purine and Pyrimidine Biosynthesis: 18, 19
- Methionine Metabolism: 17, 16
- Transport, Outer Membrane: 14, 2
- Threonine and Lysine Metabolism: 14, 19
- Inorganic Ion Transport and Metabolism: 14, 5
- Cysteine Metabolism: 13, 19
- Carbohydrates and related molecules: 12, 10
- Histidine metabolism: 12, 12
- Oxidative Phosphorylation: 11, 18
- Pyruvate metabolism: 10, 11
- Citric Acid Cycle: 10, 16
- Murein Recycling: 10, 6
- Glycine and Serine Metabolism: 10, 11
- Murein Biosynthesis: 10, 5
- Nucleotides and nucleic acids: 9, 7
- Folate Metabolism: 9, 10
- Alanine and Aspartate Metabolism: 9, 13
- Pentose phosphate pathway: 9, 7
- Lipids: 7, 13
- Valine, leucine and isoleucine degradation: 7, 9
- Anaplerotic Reactions: 7, 8
- 4 hydroxyphenylacetate catabolism: 6, 4
- Aromatic Compounds Degradation, Toluene Pathway: 6, 4
- Lysine metabolism: 6, 4
- Aromatic Compounds Degradation, B Ketoadipate pathway: 5, 3
- Coenzymes and prosthetic groups: 5, 5
- Glycine, serine and threonine metabolism: 5, 5
- Fatty acid activation: 5, 4
- Nucleotide Metabolism: 4, 4
- Amino Acid Metabolism: 4, 4
- Methylglyoxal Metabolism: 4, 8
- Membrane bioenergetics: 4, 12
- Purine metabolism: 4, 5
- Pyrimidine metabolism: 4, 4
- Glyoxylate and dicarboxylate metabolism: 4, 4
- NAD Metabolism: 4, 3
- Nitrogen metabolism: 4, 2
- Aromatic Acid Breakdown: 3, 2
- Fatty Acid Degradation: 3, 9
- Glycerolipid metabolism: 3, 6
- Starch metabolism: 3, 2
- Butanoate metabolism: 3, 4
- Aromatic Compound degradation: 3, 1
- Phosphate and sulfur: 3, 0
- Galactose metabolism: 3, 1
- Glutamate metabolism: 3, 3
- Glyoxylate Metabolism: 3, 3
- Fatty acid synthesis: 3, 6
- Propanoate metabolism: 2, 4
- Other Amino Acid Metabolism: 2, 2
- Folate biosynthesis: 2, 2
- Riboflavin metabolism: 2, 2
- Fructose and mannose metabolism: 2, 5
- Tyrosine metabolism: 2, 2
- Biomass and maintenance functions: 2, 3
- TCA cycle: 2, 5
- Fatty Acid Metabolism: 2, 0
- Glycine, serine, alanine, and threonine metabolism: 2, 1
- Ubiquinone and other terpenoid-quinone biosynthesis: 1, 1
- Benzoate degradation: 1, 1
- Vitamins & Cofactor Biosynthesis: 1, 2
- Alternate Carbon, Butanediol Metabolism: 1, 3
- Purine metabolism (De novo): 1, 2
- Stickland Reaction: 1, 1
- Redox Metabolism: 1, 2
- Phenylalanine, tyrosine and tryptophan biosynthesis: 1, 2
- beta-Alanine metabolism: 1, 0
- Sulfur metabolism: 1, 1
- ATP-driven transport: 1, 3
- ARG transport: 1, 1
- Alternate Carbon and Nitrogen source, Amines and Polyamines Metabolism: 1, 1
- Cellulose Metabolism: 1, 0
- Tetrahydrobiopterin: 1, 1
- Methane metabolism: 1, 2
- Photosynthesis: 1, 0
- Respiratory chain: 1, 0
- Glycolysis: 1, 0
- One carbon pool by folate: 1, 2
- Glycogen Metabolism: 1, 1
- Glutathione metabolism: 1, 2
- Terpenoid backbone biosynthesis: 1, 1
- Central Metabolism: 1, 1
- Fatty acid elongation: 1, 5
- Starch and sucrose metabolism: 1, 2
- 1 2 Propanediol Catabolism: 1, 1
- Inositol Metabolism: 1, 1
- Nicotinate and nicotinamide metabolism: 1, 1
- Other: 1, 0
- Photorespiration/Glyoxylate Degredation: 1, 1
- Homogentisate Pathway: 1, 1
- Respiration: 1, 1
- Vitamins and Cofactor Biosynthesis: 1, 1
- Calvin cycle/Pentose phosphate pathway: 1, 1
- Pyridoxine Metabolism: 1, 0
- Alternate Carbon source: 1, 0
- Carbon fixation: 1, 0
- Nucleotides: 1, 1
- Glycogen and sucrose metabolism: 1, 0
- Alanine, aspartate and glutamate metabolism: 1, 1
- Oxidoreduction of electron transfer metabolites: 1, 1
- FUM transport: 1, 1
- Cofactor and Prosthetic Group Metabolism: 1, 7
- Thiamine metabolism: 1, 2
- Tryptophan metabolism: 1, 3
- Aminosugar metabolism: 1, 1

Biomass reaction Biomass reaction: 0.000215957 10-Formyltetrahydrofolate + 0.497466 L-Alanine + 0.000215957 S-Adenosyl-L-methionine + 0.286451 L-Arginine + 0.233442 L-Asparagine + 0.233442 L-Aspartate + 52.4155 ATP + 0.00504062 Calcium + 0.00504062 Chloride + 0.000557809 Coenzyme A + 9.68419e-05 Co2+ + 0.129292 CTP + 0.000686609 Cu2+ + 0.0886878 L-Cysteine + 0.0253397 DATP + 0.0261638 DCTP + 0.0261638 DGTP + 0.0253397 DTTP + 0.000215957 Flavin adenine dinucleotide oxidized + 0.00650293 Fe2+ + 0.00756142 Fe3+ + 0.254849 L-Glutamine + 0.254849 L-Glutamate + 0.59329 Glycine + 0.208303 GTP + 47.0666 H2O + 0.0917461 L-Histidine + 0.281354 L-Isoleucine + 0.189029 Potassium + 0.436303 L-Leucine + 0.332324 L-Lysine + 0.148832 L-Methionine + 0.00840103 Magnesium + 0.000215957 5,10-Methylenetetrahydrofolate + 0.000669178 Mn2+ + 9.68419e-05 Menaquinol 8 + 0.00177318 Nicotinamide adenine dinucleotide + 0.000432883 Nicotinamide adenine dinucleotide phosphate + 0.179414 L-Phenylalanine + 0.214074 L-Proline + 0.000215957 Pyridoxal 5'-phosphate + 0.000215957 Riboflavin + 0.208977 L-Serine + 0.004201 Sulfate + 0.000215957 5,6,7,8-Tetrahydrofolate + 0.000215957 Thiamine diphosphate + 0.245675 L-Threonine + 0.0550478 L-Tryptophan + 0.133541 L-Tyrosine + 0.0968419 Undecaprenyl-diphospho-N-acetylmuramoyl-(N-acetylglucosamine)-L-ala-D-glu-meso-2,6-diaminopimeloyl-D-ala-D-ala + 0.139553 UTP + 0.409798 L-Valine + 0.000330231 Zinc => 52.2462 ADP + 52.2462 H+ + 52.242 Phosphate + 0.749462 Diphosphate